Organism: Martinezella hainanensis. Proteins placed by automatic annotation (unreviewed entries).

Sub-pathway: N(2)-acetyl-L-ornithine from L-glutamate
Step 1 of 4: amino-acid N-acetyltransferase (EC 2.3.1.1); glutamate N-acetyltransferase (EC 2.3.1.35). Genes: argJ (GA0061100_12220, A0A1C3WK48)
  L-glutamate + acetyl-CoA = N-acetyl-L-glutamate + CoA + H(+) [RHEA:24292]
  N(2)-acetyl-L-ornithine + L-glutamate = N-acetyl-L-glutamate + L-ornithine [RHEA:15349]
Step 2 of 4: acetylglutamate kinase (EC 2.7.2.8). Genes: argB (GA0061100_108188, A0A1C3VV81)
  N-acetyl-L-glutamate + ATP = N-acetyl-L-glutamyl 5-phosphate + ADP [RHEA:14629]
Step 3 of 4: N-acetyl-gamma-glutamyl-phosphate reductase (EC 1.2.1.38). Genes: argC (GA0061100_102377, A0A1C3UIZ8)
  N-acetyl-L-glutamate 5-semialdehyde + phosphate + NADP(+) = N-acetyl-L-glutamyl 5-phosphate + NADPH + H(+) [RHEA:21588]
Step 4 of 4: acetylornithine transaminase (EC 2.6.1.11). Genes: argD (GA0061100_108119, A0A1C3VUB8), argD (GA0061100_1135, A0A1C3W812)
  N(2)-acetyl-L-ornithine + 2-oxoglutarate = N-acetyl-L-glutamate 5-semialdehyde + L-glutamate [RHEA:18049]

Sub-pathway: carbamoyl phosphate from bicarbonate
Step 1 of 1: carbamoyl-phosphate synthase (glutamine-hydrolyzing) (EC 6.3.5.5). Genes: carA (GA0061100_101517, A0A1C3U270)
  hydrogencarbonate + L-glutamine + 2 ATP + H2O = carbamoyl phosphate + L-glutamate + 2 ADP + phosphate + 2 H(+) [RHEA:18633]
  L-glutamine + H2O = L-glutamate + NH4(+) [RHEA:15889]
Step 1 of 1: carbamoyl-phosphate synthase (glutamine-hydrolyzing) (EC 6.3.5.5); carbamoyl-phosphate synthase (ammonia) (EC 6.3.4.16). Genes: carB (GA0061100_101526, A0A1C3U2A1)
  hydrogencarbonate + L-glutamine + 2 ATP + H2O = carbamoyl phosphate + L-glutamate + 2 ADP + phosphate + 2 H(+) [RHEA:18633]
  hydrogencarbonate + NH4(+) + 2 ATP = carbamoyl phosphate + 2 ADP + phosphate + 2 H(+) [RHEA:18029]

Sub-pathway: L-arginine from L-ornithine and carbamoyl phosphate
Step 2 of 3: argininosuccinate synthase (EC 6.3.4.5). Genes: argG (GA0061100_104425, A0A1C3V687), argG (GA0061100_105332, A0A1C3VCR8)
  L-citrulline + L-aspartate + ATP = 2-(N(omega)-L-arginino)succinate + AMP + diphosphate + H(+) [RHEA:10932]
Step 3 of 3: argininosuccinate lyase (EC 4.3.2.1). Genes: argH (GA0061100_104570, A0A1C3V893), argH (GA0061100_11127, A0A1C3W3U0)
  2-(N(omega)-L-arginino)succinate = fumarate + L-arginine [RHEA:24020]

Pathway: L-arginine biosynthesis (amino-acid biosynthesis) in Martinezella hainanensis.
